Organism: Vreelandella sulfidaeris. Proteins placed by automatic annotation (unreviewed entries).

Sub-pathway: N(2)-acetyl-L-ornithine from L-glutamate
Step 1 of 4: amino-acid N-acetyltransferase (EC 2.3.1.1). Genes: argA (DQ400_05075, A0A365TRY7)
  L-glutamate + acetyl-CoA = N-acetyl-L-glutamate + CoA + H(+) [RHEA:24292]
Step 1 of 4: amino-acid N-acetyltransferase (EC 2.3.1.1); glutamate N-acetyltransferase (EC 2.3.1.35). Genes: argJ (DQ400_02065, A0A365TU03)
  L-glutamate + acetyl-CoA = N-acetyl-L-glutamate + CoA + H(+) [RHEA:24292]
  N(2)-acetyl-L-ornithine + L-glutamate = N-acetyl-L-glutamate + L-ornithine [RHEA:15349]
Step 2 of 4: acetylglutamate kinase (EC 2.7.2.8). Genes: argB (DQ400_03785, A0A365TR38)
  N-acetyl-L-glutamate + ATP = N-acetyl-L-glutamyl 5-phosphate + ADP [RHEA:14629]
Step 3 of 4: N-acetyl-gamma-glutamyl-phosphate reductase (EC 1.2.1.38). Genes: argC (DQ400_13205, A0A365TLK5)
  N-acetyl-L-glutamate 5-semialdehyde + phosphate + NADP(+) = N-acetyl-L-glutamyl 5-phosphate + NADPH + H(+) [RHEA:21588]
Step 4 of 4: acetylornithine transaminase (EC 2.6.1.11). Genes: argD (DQ400_11495, A0A365TNL3)
  N(2)-acetyl-L-ornithine + 2-oxoglutarate = N-acetyl-L-glutamate 5-semialdehyde + L-glutamate [RHEA:18049]

Sub-pathway: carbamoyl phosphate from bicarbonate
Step 1 of 1: carbamoyl-phosphate synthase (glutamine-hydrolyzing) (EC 6.3.5.5). Genes: carA (DQ400_10525, A0A365TQQ4)
  hydrogencarbonate + L-glutamine + 2 ATP + H2O = carbamoyl phosphate + L-glutamate + 2 ADP + phosphate + 2 H(+) [RHEA:18633]
  L-glutamine + H2O = L-glutamate + NH4(+) [RHEA:15889]
Step 1 of 1: carbamoyl-phosphate synthase (glutamine-hydrolyzing) (EC 6.3.5.5); carbamoyl-phosphate synthase (ammonia) (EC 6.3.4.16). Genes: carB (DQ400_10520, A0A365TMH1)
  hydrogencarbonate + L-glutamine + 2 ATP + H2O = carbamoyl phosphate + L-glutamate + 2 ADP + phosphate + 2 H(+) [RHEA:18633]
  hydrogencarbonate + NH4(+) + 2 ATP = carbamoyl phosphate + 2 ADP + phosphate + 2 H(+) [RHEA:18029]

Sub-pathway: L-arginine from L-ornithine and carbamoyl phosphate
Step 2 of 3: argininosuccinate synthase (EC 6.3.4.5). Genes: argG (DQ400_01045, A0A365TU60)
  L-citrulline + L-aspartate + ATP = 2-(N(omega)-L-arginino)succinate + AMP + diphosphate + H(+) [RHEA:10932]
Step 3 of 3: argininosuccinate lyase (EC 4.3.2.1). Genes: argH (DQ400_16405, A0A365TJJ1)
  2-(N(omega)-L-arginino)succinate = fumarate + L-arginine [RHEA:24020]

Pathway: L-arginine biosynthesis (amino-acid biosynthesis) in Vreelandella sulfidaeris.
